Glycolysis in Polaribacter pectinis

Class: Carbohydrate degradation. Proteins placed by automatic annotation (unreviewed entries).

Sub-pathway: D-glyceraldehyde 3-phosphate and glycerone phosphate from D-glucose
Step 2 of 4: glucose-6-phosphate isomerase (EC 5.3.1.9). Genes: pgi (H9W90_11745, A0A7G9L8B2)
  alpha-D-glucose 6-phosphate = beta-D-fructose 6-phosphate [RHEA:11816]
Step 3 of 4: 6-phosphofructokinase (EC 2.7.1.11). Genes: pfkA (H9W90_07110, A0A7G9LE23)
  beta-D-fructose 6-phosphate + ATP = beta-D-fructose 1,6-bisphosphate + ADP + H(+) [RHEA:16109]
Step 4 of 4: fructose-bisphosphate aldolase (EC 4.1.2.13). Genes: fbaA (H9W90_11185, A0A7G9L808)
  beta-D-fructose 1,6-bisphosphate = D-glyceraldehyde 3-phosphate + dihydroxyacetone phosphate [RHEA:14729]

Sub-pathway: D-glyceraldehyde 3-phosphate from glycerone phosphate
Step 1 of 1: triose-phosphate isomerase (EC 5.3.1.1). Genes: tpiA (H9W90_00910, A0A7G9LAR7)
  D-glyceraldehyde 3-phosphate = dihydroxyacetone phosphate [RHEA:18585]

Sub-pathway: pyruvate from D-glyceraldehyde 3-phosphate
Step 2 of 5: phosphoglycerate kinase (EC 2.7.2.3). Genes: pgk (H9W90_11675, A0A7G9L899)
  (2R)-3-phosphoglycerate + ATP = (2R)-3-phospho-glyceroyl phosphate + ADP [RHEA:14801]
Step 3 of 5: phosphoglycerate mutase (2,3-diphosphoglycerate-dependent) (EC 5.4.2.11); phosphoglycerate mutase (2,3-diphosphoglycerate-independent) (EC 5.4.2.12). Genes: gpmI (H9W90_10775, A0A7G9LEQ4)
  (2R)-2-phosphoglycerate = (2R)-3-phosphoglycerate [RHEA:15901]
Step 4 of 5: phosphopyruvate hydratase (EC 4.2.1.11). Genes: eno (H9W90_08325, A0A7G9L6G7)
  (2R)-2-phosphoglycerate = phosphoenolpyruvate + H2O [RHEA:10164]
Step 5 of 5: pyruvate kinase (EC 2.7.1.40). Genes: pyk (H9W90_12335, A0A7G9L8M4)
  pyruvate + ATP = phosphoenolpyruvate + ADP + H(+) [RHEA:18157]
